Folate biosynthesis in Desulfocurvibacter africanus sub africanus Walvis Bay

Genome GCF_000212675.2 (Thermodesulfobacteriota); 7 of 9 orthologous groups present.

- FolE2, GTP cyclohydrolase II (COG1469; EC 3.5.4.16): DESAF_RS18815 (WP_041281774.1, 256 aa)
- NIF3, GTP cyclohydrolase II (COG0327; EC 3.5.4.16): DESAF_RS12465 (WP_014260510.1, 337 aa)
- PhoA, Alkaline phosphatase (COG1785; EC 3.1.3.1): DESAF_RS05220 (WP_014259201.1, 499 aa)
- FolK, 7,8-dihydro-6-hydroxymethylpterin-pyrophosphokinase (COG0801; EC 2.7.6.3): DESAF_RS15175 (WP_081473878.1, 157 aa)
- FolP, Dihydropteroate synthase (COG0294; EC 2.5.1.15): DESAF_RS16415 (WP_014261197.1, 284 aa)
- FolC, Folylpolyglutamate synthase/Dihydrofolate synthase (COG0285; EC 6.3.2.12;EC 6.3.2.17): DESAF_RS00365 (WP_014258314.1, 422 aa)
- FolA, Dihydrofolate reductase (COG0262; EC 1.5.1.3): DESAF_RS05785 (WP_014259305.1, 173 aa)
Not found in this genome: FolE (COG0302), FolB (COG1539)
